# Solute transport > primary active transport > ABC superfamily > ABC1 family > subfamily ABCD transporter

Organism: Arabidopsis thaliana
Source: MapMan bin assignment (PLAZA 5.0)

Genes assigned to this bin (2):
- ABCD1 (peroxisomal ABC transporter 1)
- ABCD2 (ABC transporter family protein)

Identifier: 24.1.3.1.3
Parent bin: Solute transport > primary active transport > ABC superfamily > ABC1 family
